Organism: Brunnivagina elsteri CCALA 953. Proteins placed by automatic annotation (unreviewed entries).

Sub-pathway: chorismate from D-erythrose 4-phosphate and phosphoenolpyruvate
Step 2 of 7: 3-dehydroquinate synthase (EC 4.2.3.4). Genes: aroB (CK510_18095, A0A2A2TGX3)
  7-phospho-2-dehydro-3-deoxy-D-arabino-heptonate = 3-dehydroquinate + phosphate [RHEA:21968]
Step 3 of 7: 3-dehydroquinate dehydratase (EC 4.2.1.10). Genes: aroQ (CK510_03780, A0A2A2TNJ4)
  3-dehydroquinate = 3-dehydroshikimate + H2O [RHEA:21096]
Step 4 of 7: shikimate dehydrogenase (NADP(+)) (EC 1.1.1.25). Genes: aroE (CK510_26630, A0A2A2TCG1)
  shikimate + NADP(+) = 3-dehydroshikimate + NADPH + H(+) [RHEA:17737]
Step 5 of 7: shikimate kinase (EC 2.7.1.71). Genes: aroK (CK510_13580, A0A2A2TIF7)
  shikimate + ATP = 3-phosphoshikimate + ADP + H(+) [RHEA:13121]
Step 6 of 7: 3-phosphoshikimate 1-carboxyvinyltransferase (EC 2.5.1.19). Genes: aroA (CK510_11655, A0A2A2TJQ0)
  3-phosphoshikimate + phosphoenolpyruvate = 5-O-(1-carboxyvinyl)-3-phosphoshikimate + phosphate [RHEA:21256]
Step 7 of 7: chorismate synthase (EC 4.2.3.5). Genes: aroC (CK510_02485, A0A2A2TQB0)
  5-O-(1-carboxyvinyl)-3-phosphoshikimate = chorismate + phosphate [RHEA:21020]

Pathway: chorismate biosynthesis (metabolic intermediate biosynthesis) in Brunnivagina elsteri CCALA 953.
